Pathway: Selenocompound metabolism - Kitasatospora purpeofusca
KEGG pathway kpur00450
Organism: Kitasatospora purpeofusca (Prokaryotes > Bacteria > Actinomycetota > Kitasatospora)
Projected from a reference pathway through KEGG orthologs, so not all of it need apply to this organism.
Only part of this genome's gene assignments is listed here.
Class: Metabolism > Metabolism of other amino acids

Reactions:
Selenate => Adenylyl selenate. ATP + Selenate <=> Diphosphate + Adenylyl selenate (R04929, EC 2.7.7.4). Catalysed by sulfate adenylyltransferase subunit 2: cysD (ACFCLZ_10465), cysD (ACFCLZ_12630).
Selenohomocysteine => L-Selenomethionine. Selenohomocysteine + 5-Methyltetrahydropteroyltri-L-glutamate <=> L-Selenomethionine + Tetrahydropteroyltri-L-glutamate (R09365, EC 2.1.1.13). Catalysed by 5-methyltetrahydrofolate--homocysteine methyltransferase: metH (ACFCLZ_09195).
L-Selenomethionine => Selenomethionyl-tRNA(Met). ATP + L-Selenomethionine + tRNA(Met) <=> AMP + Diphosphate + Selenomethionyl-tRNA(Met) (R04773, EC 6.1.1.10). Catalysed by methionyl-tRNA synthetase: metG (ACFCLZ_16830).
